Organism: Mus musculus (translated from human by orthology)

Regulation collected from pathway and interaction resources:
Tnfrsf4 acts on [this gene product] [DIP, HINT, HPMR, HPRD, InnateDB, Lit-BM-17, Wojtowicz2020, iTALK; PMID 16905106, 8076595, 12134113]
Traf2 (TNF receptor-associated factor 2) acts on [this gene product] [HPRD, Ramilowski2015, SPIKE; PMID 9418902, 16713569]
Signalling regulators without a cited paper, each activates [this gene product]: Tslp [Wang]
Ar (Androgen receptor) regulates transcription of [this gene product] [HTRIdb; PMID 20610535]
Foxp3 (Forkhead box protein P3) regulates transcription of [this gene product] [HTRIdb; PMID 20554955]
Hdac11 (Histone deacetylase 11) induces transcription of [this gene product] [TRRUST; PMID 21239696]
Spi1 (Transcription factor PU.1) induces transcription of [this gene product] [CytReg; PMID 27708417]

Target: Tnfsf4
Identifier: P43488
Protein name: Tumor necrosis factor ligand superfamily member 4